Pathway: Quorum sensing - Phenylobacterium montanum
KEGG pathway caul02024
Organism: Phenylobacterium montanum (Prokaryotes > Bacteria > Alphaproteobacteria > Phenylobacterium)
The steps and any description are KEGG's general ones. This genome's genes are matched to them by orthology.
Class: Cellular Processes > Cellular community - prokaryotes

[Interactions and regulation (reference wiring, genes placed by orthology)]
KCG34_09805 [cciR] represses expression of KCG34_09805 [cciR].

[Genes]
hfq (KCG34_03050): RNA chaperone Hfq [K03666]
trpE (KCG34_01200): anthranilate synthase component I [K01657; EC 4.1.3.27]
KCG34_01190: aminodeoxychorismate/anthranilate synthase component II [K01658; EC 4.1.3.27]
KCG34_00290: 3-deoxy-7-phosphoheptulonate synthase class II [K01626; EC 2.5.1.54]
KCG34_01500: response regulator transcription factor [K07667]
KCG34_17955: response regulator [K07667]
KCG34_17900: APC family permease [K20265]
KCG34_09810: hypothetical protein [K18096; EC 2.3.1.228, 2.3.1.229, 2.3.1.-]
trbB (KCG34_09915): P-type conjugative transfer ATPase TrbB [K20527; EC 7.4.2.8]
trbB (KCG34_25745): P-type conjugative transfer ATPase TrbB [K20527; EC 7.4.2.8]
KCG34_09910: TrbC/VirB2 family protein [K20528]
KCG34_25540: TrbC/VirB2 family protein [K20528]
KCG34_09905: VirB3 family type IV secretion system protein [K20529]
KCG34_25545: VirB3 family type IV secretion system protein [K20529]
KCG34_09900: conjugal transfer protein TrbE [K20530; EC 7.4.2.8]
KCG34_25555: conjugal transfer protein TrbE [K20530; EC 7.4.2.8]
trbJ (KCG34_09895): P-type conjugative transfer protein TrbJ [K20266]
KCG34_25565: conjugal transfer protein TrbJ [K20266]
trbL (KCG34_09885): P-type conjugative transfer protein TrbL [K07344]
trbL (KCG34_25575): P-type conjugative transfer protein TrbL [K07344]
KCG34_09880: conjugal transfer protein TrbF [K20531]
KCG34_25580: conjugal transfer protein TrbF [K20531]
trbG (KCG34_09875): P-type conjugative transfer protein TrbG [K20532]
trbG (KCG34_25585): P-type conjugative transfer protein TrbG [K20532]
KCG34_09870: TrbI/VirB10 family protein [K20533]
KCG34_25590: TrbI/VirB10 family protein [K20533]
KCG34_09805: LuxR family transcriptional regulator [K19731]
KCG34_00055: AMP-binding protein [K01897; EC 6.2.1.3]
KCG34_08165: acyl--CoA ligase [K01897; EC 6.2.1.3]
KCG34_20720: Crp/Fnr family transcriptional regulator [K10914]
KCG34_05845: efflux transporter outer membrane subunit [K18139]
KCG34_11075: efflux transporter outer membrane subunit [K18139]
KCG34_16235: efflux transporter outer membrane subunit [K18139]
KCG34_23795: efflux transporter outer membrane subunit [K18139]
KCG34_13935: ABC transporter permease subunit [K02035]
KCG34_13940: ABC transporter permease [K02034]
KCG34_13945: ABC transporter ATP-binding protein [K02031]
yidC (KCG34_21880): membrane protein insertase YidC [K03217]
secE (KCG34_23470): preprotein translocase subunit SecE [K03073]
secG (KCG34_01220): preprotein translocase subunit SecG [K03075]
secY (KCG34_00575): preprotein translocase subunit SecY [K03076]
yajC (KCG34_23550): preprotein translocase subunit YajC [K03210]
secA (KCG34_20065): preprotein translocase subunit SecA [K03070; EC 7.4.2.8]
ftsY (KCG34_18470): signal recognition particle-docking protein FtsY [K03110]
secB (KCG34_16435): protein-export chaperone SecB [K03071]
ffh (KCG34_16610): signal recognition particle protein [K03106; EC 3.6.5.4]
KCG34_05035: phospholipase C, phosphocholine-specific [K01114; EC 3.1.4.3]
